# Pinene, camphor and geraniol degradation - Citrobacter telavivensis
KEGG pathway ctel00907
Organism: Citrobacter telavivensis (Prokaryotes > Bacteria > Enterobacteria > Citrobacter)
Derived from the reference map by orthology, which does not show that the pathway is active here.
Class: Metabolism > Metabolism of terpenoids and polyketides

Reactions:
Geraniol => Geranial. Geraniol + NADP+ <=> Geranial + NADPH + H+ (R03581, EC 1.1.1.183). Catalysed by alcohol/geraniol dehydrogenase (NADP+): GBC03_07900.
3-Hydroxy-3-(4-methylpent-3-en-1-yl)glutaryl-CoA => 7-Methyl-3-oxo-6-octenoyl-CoA. 3-Hydroxy-3-(4-methylpent-3-en-1-yl)glutaryl-CoA <=> 7-Methyl-3-oxo-6-octenoyl-CoA + Acetate (R08090, EC 4.1.3.4). Catalysed by hydroxymethylglutaryl-CoA lyase: GBC03_08125.
7-Methyl-3-oxo-6-octenoyl-CoA => 5-Methylhex-4-enoyl-CoA. 7-Methyl-3-oxo-6-octenoyl-CoA + CoA <=> 5-Methylhex-4-enoyl-CoA + Acetyl-CoA (R08091, EC 2.3.1.16). Catalysed by acetyl-CoA acyltransferase: fadA (GBC03_05050), fadI (GBC03_12645).
(2E)-5-Methylhexa-2,4-dienoyl-CoA => 3-Hydroxy-5-methylhex-4-enoyl-CoA. (2E)-5-Methylhexa-2,4-dienoyl-CoA + H2O <=> 3-Hydroxy-5-methylhex-4-enoyl-CoA (R08093, EC 4.2.1.17). Catalysed by 3-hydroxyacyl-CoA dehydrogenase / enoyl-CoA hydratase / 3-hydroxybutyryl-CoA epimerase: fadJ (GBC03_12650); 3-hydroxyacyl-CoA dehydrogenase / enoyl-CoA hydratase / 3-hydroxybutyryl-CoA epimerase / enoyl-CoA isomerase: fadB (GBC03_05055).
3-Hydroxy-5-methylhex-4-enoyl-CoA => 5-Methyl-3-oxo-4-hexenoyl-CoA. 3-Hydroxy-5-methylhex-4-enoyl-CoA + NAD+ <=> 5-Methyl-3-oxo-4-hexenoyl-CoA + NADH + H+ (R08094, EC 1.1.1.35). Catalysed by 3-hydroxyacyl-CoA dehydrogenase / enoyl-CoA hydratase / 3-hydroxybutyryl-CoA epimerase: fadJ; 3-hydroxyacyl-CoA dehydrogenase / enoyl-CoA hydratase / 3-hydroxybutyryl-CoA epimerase / enoyl-CoA isomerase: fadB.
5-Methyl-3-oxo-4-hexenoyl-CoA => 3-Methylcrotonyl-CoA. 5-Methyl-3-oxo-4-hexenoyl-CoA + CoA <=> 3-Methylcrotonyl-CoA + Acetyl-CoA (R08095, EC 2.3.1.16). Catalysed by acetyl-CoA acyltransferase: fadA, fadI.
cis-2-Methyl-5-isopropylhexa-2,5-dienoyl-CoA => 3-Hydroxy-2,6-dimethyl-5-methylene-heptanoyl-CoA. cis-2-Methyl-5-isopropylhexa-2,5-dienoyl-CoA + H2O <=> 3-Hydroxy-2,6-dimethyl-5-methylene-heptanoyl-CoA (R06411, EC 4.2.1.17). Catalysed by 3-hydroxyacyl-CoA dehydrogenase / enoyl-CoA hydratase / 3-hydroxybutyryl-CoA epimerase: fadJ; 3-hydroxyacyl-CoA dehydrogenase / enoyl-CoA hydratase / 3-hydroxybutyryl-CoA epimerase / enoyl-CoA isomerase: fadB.
trans-2-Methyl-5-isopropylhexa-2,5-dienoyl-CoA => 3-Hydroxy-2,6-dimethyl-5-methylene-heptanoyl-CoA. trans-2-Methyl-5-isopropylhexa-2,5-dienoyl-CoA + H2O <=> 3-Hydroxy-2,6-dimethyl-5-methylene-heptanoyl-CoA (R06412, EC 4.2.1.17). Catalysed by 3-hydroxyacyl-CoA dehydrogenase / enoyl-CoA hydratase / 3-hydroxybutyryl-CoA epimerase: fadJ; 3-hydroxyacyl-CoA dehydrogenase / enoyl-CoA hydratase / 3-hydroxybutyryl-CoA epimerase / enoyl-CoA isomerase: fadB.
Nerol => cis-Citral. Nerol + NADP+ <=> cis-Citral + NADPH + H+ (R08083, EC 1.1.1.183). Catalysed by alcohol/geraniol dehydrogenase (NADP+): GBC03_07900.
